Protein pupylation in Streptomyces reniochalinae

Class: Protein modification. Proteins placed by automatic annotation (unreviewed entries).

Other members. Genes: pafA (DQ392_13260, A0A367EM91)
